L-serine biosynthesis in Tangfeifania diversioriginum

Class: Amino-acid biosynthesis. Proteins placed by automatic annotation (unreviewed entries).

Sub-pathway: L-serine from 3-phospho-D-glycerate
Step 1 of 3: phosphoglycerate dehydrogenase (EC 1.1.1.95); 2-oxoglutarate reductase (EC 1.1.1.399). Genes: SAMN05444280_101115 (A0A1M6A8X4), SAMN05444280_11246 (A0A1M6H1J4)
  (2R)-3-phosphoglycerate + NAD(+) = 3-phosphooxypyruvate + NADH + H(+) [RHEA:12641]
  (R)-2-hydroxyglutarate + NAD(+) = 2-oxoglutarate + NADH + H(+) [RHEA:49612]
Step 2 of 3: phosphoserine transaminase (EC 2.6.1.52). Genes: serC (SAMN05444280_13016, A0A1M6M4M4)
  O-phospho-L-serine + 2-oxoglutarate = 3-phosphooxypyruvate + L-glutamate [RHEA:14329]
  4-(phosphooxy)-L-threonine + 2-oxoglutarate = (R)-3-hydroxy-2-oxo-4-phosphooxybutanoate + L-glutamate [RHEA:16573]
